Organism: Opisthocomus hoazin. Proteins placed by automatic annotation (unreviewed entries).

Member: long-chain-acyl-CoA dehydrogenase (EC 1.3.8.8). Genes: N306_12338 (A0A091VKB2)
  hexanoyl-CoA + oxidized [electron-transfer flavoprotein] + H(+) = (2E)-hexenoyl-CoA + reduced [electron-transfer flavoprotein] [RHEA:43464]
  tetradecanoyl-CoA + oxidized [electron-transfer flavoprotein] + H(+) = (2E)-tetradecenoyl-CoA + reduced [electron-transfer flavoprotein] [RHEA:47316]
  oxidized [electron-transfer flavoprotein] + hexadecanoyl-CoA + H(+) = (2E)-hexadecenoyl-CoA + reduced [electron-transfer flavoprotein] [RHEA:43448]
  dodecanoyl-CoA + oxidized [electron-transfer flavoprotein] + H(+) = (2E)-dodecenoyl-CoA + reduced [electron-transfer flavoprotein] [RHEA:47296]
  decanoyl-CoA + oxidized [electron-transfer flavoprotein] + H(+) = (2E)-decenoyl-CoA + reduced [electron-transfer flavoprotein] [RHEA:48176]
  octanoyl-CoA + oxidized [electron-transfer flavoprotein] + H(+) = (2E)-octenoyl-CoA + reduced [electron-transfer flavoprotein] [RHEA:48180]
  a long-chain 2,3-saturated fatty acyl-CoA + oxidized [electron-transfer flavoprotein] + H(+) = a long-chain (2E)-enoyl-CoA + reduced [electron-transfer flavoprotein] [RHEA:17721]
  eicosanoyl-CoA + oxidized [electron-transfer flavoprotein] + H(+) = (2E)-eicosenoyl-CoA + reduced [electron-transfer flavoprotein] [RHEA:47236]
  octadecanoyl-CoA + oxidized [electron-transfer flavoprotein] + H(+) = (2E)-octadecenoyl-CoA + reduced [electron-transfer flavoprotein] [RHEA:47240]
  oxidized [electron-transfer flavoprotein] + (9Z)-octadecenoyl-CoA + H(+) = (2E,9Z)-octadecadienoyl-CoA + reduced [electron-transfer flavoprotein] [RHEA:47300]
  docosanoyl-CoA + oxidized [electron-transfer flavoprotein] + H(+) = (2E)-docosenoyl-CoA + reduced [electron-transfer flavoprotein] [RHEA:47228]
  (5Z)-tetradecenoyl-CoA + oxidized [electron-transfer flavoprotein] + H(+) = (2E,5Z)-tetradecadienoyl-CoA + reduced [electron-transfer flavoprotein] [RHEA:47448]
  tetracosanoyl-CoA + oxidized [electron-transfer flavoprotein] + H(+) = (2E)-tetracosenoyl-CoA + reduced [electron-transfer flavoprotein] [RHEA:47232]

Pathway: mitochondrial fatty acid beta-oxidation (lipid metabolism) in Opisthocomus hoazin.
